Organism: Homo sapiens

Predicted complexes listed under this subunit:
- [this subunit], TPGS2 [hu.MAP]

Subunit: TTLL1